# Fatty acid biosynthesis - Brassica rapa (field mustard)
KEGG pathway brp00061
Organism: Brassica rapa (field mustard) (Eukaryotes > Plants > Eudicots > Mustard family)
The steps and any description are KEGG's general ones. This genome's genes are matched to them by orthology.
Class: Metabolism > Lipid metabolism

Fatty acid biosynthesis, elongation (module M00083, complete in this genome)
Step 1: Acetyl-[acyl-carrier protein] + Malonyl-[acyl-carrier protein] => Acetoacetyl-[acp]. Acetyl-[acyl-carrier protein] + Malonyl-[acyl-carrier protein] <=> Acetoacetyl-[acp] + CO2 + Acyl-carrier protein (R04355, EC 2.3.1.179). Catalysed by 3-oxoacyl-[acyl-carrier-protein] synthase II: 103872929, 103830674, 103839618, 103831955, 103853696, 103827740, 103860306, 103852924.
Step 2: Acetoacetyl-[acp] <=> (3R)-3-Hydroxybutanoyl-[acyl-carrier protein]. (3R)-3-Hydroxybutanoyl-[acyl-carrier protein] + NADP+ <=> Acetoacetyl-[acp] + NADPH + H+ (R04533, EC 1.1.1.100). Catalysed by 3-oxoacyl-[acyl-carrier protein] reductase: 103845857, 103828233, 103839059, 103835584, 103829087, 103855205, 103863644.
Step 3: (3R)-3-Hydroxybutanoyl-[acyl-carrier protein] <=> But-2-enoyl-[acyl-carrier protein]. (3R)-3-Hydroxybutanoyl-[acyl-carrier protein] <=> But-2-enoyl-[acyl-carrier protein] + H2O (R04428, EC 4.2.1.59). Catalysed by 3-hydroxyacyl-[acyl-carrier-protein] dehydratase: 103850337, 103837905, 103864335, 103855855.
Step 4: But-2-enoyl-[acyl-carrier protein] <=> Butyryl-[acp]. Butyryl-[acp] + NAD+ <=> But-2-enoyl-[acyl-carrier protein] + NADH + H+ (R04429, EC 1.3.1.9). Catalysed by enoyl-[acyl-carrier protein] reductase I: 103860354, 103860355. Alternatively: Butyryl-[acp] + NADP+ <=> But-2-enoyl-[acyl-carrier protein] + NADPH + H+ (R04430, EC 1.3.1.10, 1.3.1.-). Catalysed by enoyl-[acyl-carrier protein] reductase I: 103860354, 103860355; mitochondrial enoyl-[acyl-carrier protein] reductase / trans-2-enoyl-CoA reductase: 103873568.
Step 5: Butyryl-[acp] + Malonyl-[acyl-carrier protein] => 3-Oxohexanoyl-[acp]. Butyryl-[acp] + Malonyl-[acyl-carrier protein] <=> 3-Oxohexanoyl-[acp] + CO2 + Acyl-carrier protein (R04952, EC 2.3.1.179). Catalysed by 3-oxoacyl-[acyl-carrier-protein] synthase II: 103872929, 103830674, 103839618, 103831955, 103853696, 103827740, 103860306, 103852924.
Step 6: 3-Oxohexanoyl-[acp] <=> (3R)-3-Hydroxyhexanoyl-[acyl-carrier protein]. (3R)-3-Hydroxyhexanoyl-[acyl-carrier protein] + NADP+ <=> 3-Oxohexanoyl-[acp] + NADPH + H+ (R04953, EC 1.1.1.100). Catalysed by 3-oxoacyl-[acyl-carrier protein] reductase: 103845857, 103828233, 103839059, 103835584, 103829087, 103855205, 103863644.
Step 7: (3R)-3-Hydroxyhexanoyl-[acyl-carrier protein] <=> trans-Hex-2-enoyl-[acp]. (3R)-3-Hydroxyhexanoyl-[acyl-carrier protein] <=> trans-Hex-2-enoyl-[acp] + H2O (R04954, EC 4.2.1.59). Catalysed by 3-hydroxyacyl-[acyl-carrier-protein] dehydratase: 103850337, 103837905, 103864335, 103855855.
Step 8: trans-Hex-2-enoyl-[acp] <=> Hexanoyl-[acp]. Hexanoyl-[acp] + NAD+ <=> trans-Hex-2-enoyl-[acp] + NADH + H+ (R04955, EC 1.3.1.9). Catalysed by enoyl-[acyl-carrier protein] reductase I: 103860354, 103860355. Alternatively: Hexanoyl-[acp] + NADP+ <=> trans-Hex-2-enoyl-[acp] + NADPH + H+ (R04956, EC 1.3.1.10, 1.3.1.-). Catalysed by enoyl-[acyl-carrier protein] reductase I: 103860354, 103860355; mitochondrial enoyl-[acyl-carrier protein] reductase / trans-2-enoyl-CoA reductase: 103873568.
Step 9: Hexanoyl-[acp] + Malonyl-[acyl-carrier protein] => 3-Oxooctanoyl-[acp]. Hexanoyl-[acp] + Malonyl-[acyl-carrier protein] <=> 3-Oxooctanoyl-[acp] + CO2 + Acyl-carrier protein (R04957, EC 2.3.1.179). Catalysed by 3-oxoacyl-[acyl-carrier-protein] synthase II: 103872929, 103830674, 103839618, 103831955, 103853696, 103827740, 103860306, 103852924.
Step 10: 3-Oxooctanoyl-[acp] <=> (3R)-3-Hydroxyoctanoyl-[acyl-carrier protein]. (3R)-3-Hydroxyoctanoyl-[acyl-carrier protein] + NADP+ <=> 3-Oxooctanoyl-[acp] + NADPH + H+ (R04536, EC 1.1.1.100). Catalysed by 3-oxoacyl-[acyl-carrier protein] reductase: 103845857, 103828233, 103839059, 103835584, 103829087, 103855205, 103863644.
Step 11: (3R)-3-Hydroxyoctanoyl-[acyl-carrier protein] <=> trans-Oct-2-enoyl-[acp]. (3R)-3-Hydroxyoctanoyl-[acyl-carrier protein] <=> trans-Oct-2-enoyl-[acp] + H2O (R04537, EC 4.2.1.59). Catalysed by 3-hydroxyacyl-[acyl-carrier-protein] dehydratase: 103850337, 103837905, 103864335, 103855855.
Step 12: trans-Oct-2-enoyl-[acp] <=> Octanoyl-[acp]. Octanoyl-[acp] + NAD+ <=> trans-Oct-2-enoyl-[acp] + NADH + H+ (R04958, EC 1.3.1.9). Catalysed by enoyl-[acyl-carrier protein] reductase I: 103860354, 103860355. Alternatively: Octanoyl-[acp] + NADP+ <=> trans-Oct-2-enoyl-[acp] + NADPH + H+ (R04959, EC 1.3.1.10, 1.3.1.-). Catalysed by enoyl-[acyl-carrier protein] reductase I: 103860354, 103860355; mitochondrial enoyl-[acyl-carrier protein] reductase / trans-2-enoyl-CoA reductase: 103873568.
Step 13: Octanoyl-[acp] + Malonyl-[acyl-carrier protein] => 3-Oxodecanoyl-[acp]. Octanoyl-[acp] + Malonyl-[acyl-carrier protein] <=> 3-Oxodecanoyl-[acp] + CO2 + Acyl-carrier protein (R04960, EC 2.3.1.179). Catalysed by 3-oxoacyl-[acyl-carrier-protein] synthase II: 103872929, 103830674, 103839618, 103831955, 103853696, 103827740, 103860306, 103852924.
Step 14: 3-Oxodecanoyl-[acp] <=> (3R)-3-Hydroxydecanoyl-[acyl-carrier protein]. (3R)-3-Hydroxydecanoyl-[acyl-carrier protein] + NADP+ <=> 3-Oxodecanoyl-[acp] + NADPH (R04534, EC 1.1.1.100). Catalysed by 3-oxoacyl-[acyl-carrier protein] reductase: 103845857, 103828233, 103839059, 103835584, 103829087, 103855205, 103863644.
Step 15: (3R)-3-Hydroxydecanoyl-[acyl-carrier protein] <=> trans-Dec-2-enoyl-[acp]. (3R)-3-Hydroxydecanoyl-[acyl-carrier protein] <=> trans-Dec-2-enoyl-[acp] + H2O (R04535, EC 4.2.1.59). Catalysed by 3-hydroxyacyl-[acyl-carrier-protein] dehydratase: 103850337, 103837905, 103864335, 103855855.
Step 16: trans-Dec-2-enoyl-[acp] <=> Decanoyl-[acp]. Decanoyl-[acp] + NAD+ <=> trans-Dec-2-enoyl-[acp] + NADH + H+ (R04961, EC 1.3.1.9). Catalysed by enoyl-[acyl-carrier protein] reductase I: 103860354, 103860355. Alternatively: Decanoyl-[acp] + NADP+ <=> trans-Dec-2-enoyl-[acp] + NADPH + H+ (R04962, EC 1.3.1.10, 1.3.1.-). Catalysed by enoyl-[acyl-carrier protein] reductase I: 103860354, 103860355; mitochondrial enoyl-[acyl-carrier protein] reductase / trans-2-enoyl-CoA reductase: 103873568.
Step 17: Decanoyl-[acp] + Malonyl-[acyl-carrier protein] => 3-Oxododecanoyl-[acp]. Decanoyl-[acp] + Malonyl-[acyl-carrier protein] <=> 3-Oxododecanoyl-[acp] + CO2 + Acyl-carrier protein (R04963, EC 2.3.1.179). Catalysed by 3-oxoacyl-[acyl-carrier-protein] synthase II: 103872929, 103830674, 103839618, 103831955, 103853696, 103827740, 103860306, 103852924.
Step 18: 3-Oxododecanoyl-[acp] <=> (3R)-3-Hydroxydodecanoyl-[acyl-carrier protein]. (3R)-3-Hydroxydodecanoyl-[acyl-carrier protein] + NADP+ <=> 3-Oxododecanoyl-[acp] + NADPH + H+ (R04964, EC 1.1.1.100). Catalysed by 3-oxoacyl-[acyl-carrier protein] reductase: 103845857, 103828233, 103839059, 103835584, 103829087, 103855205, 103863644.
Step 19: (3R)-3-Hydroxydodecanoyl-[acyl-carrier protein] <=> trans-Dodec-2-enoyl-[acp]. (3R)-3-Hydroxydodecanoyl-[acyl-carrier protein] <=> trans-Dodec-2-enoyl-[acp] + H2O (R04965, EC 4.2.1.59). Catalysed by 3-hydroxyacyl-[acyl-carrier-protein] dehydratase: 103850337, 103837905, 103864335, 103855855.
Step 20: trans-Dodec-2-enoyl-[acp] <=> Dodecanoyl-[acyl-carrier protein]. Dodecanoyl-[acyl-carrier protein] + NAD+ <=> trans-Dodec-2-enoyl-[acp] + NADH + H+ (R04724, EC 1.3.1.9). Catalysed by enoyl-[acyl-carrier protein] reductase I: 103860354, 103860355. Alternatively: Dodecanoyl-[acyl-carrier protein] + NADP+ <=> trans-Dodec-2-enoyl-[acp] + NADPH + H+ (R04725, EC 1.3.1.10, 1.3.1.-). Catalysed by enoyl-[acyl-carrier protein] reductase I: 103860354, 103860355; mitochondrial enoyl-[acyl-carrier protein] reductase / trans-2-enoyl-CoA reductase: 103873568.
Step 21: Dodecanoyl-[acyl-carrier protein] + Malonyl-[acyl-carrier protein] => 3-Oxotetradecanoyl-[acp]. Dodecanoyl-[acyl-carrier protein] + Malonyl-[acyl-carrier protein] <=> 3-Oxotetradecanoyl-[acp] + CO2 + Acyl-carrier protein (R04726, EC 2.3.1.179). Catalysed by 3-oxoacyl-[acyl-carrier-protein] synthase II: 103872929, 103830674, 103839618, 103831955, 103853696, 103827740, 103860306, 103852924.
Step 22: 3-Oxotetradecanoyl-[acp] <=> (3R)-3-Hydroxytetradecanoyl-[acyl-carrier protein]. (3R)-3-Hydroxytetradecanoyl-[acyl-carrier protein] + NADP+ <=> 3-Oxotetradecanoyl-[acp] + NADPH + H+ (R04566, EC 1.1.1.100). Catalysed by 3-oxoacyl-[acyl-carrier protein] reductase: 103845857, 103828233, 103839059, 103835584, 103829087, 103855205, 103863644.
Step 23: (3R)-3-Hydroxytetradecanoyl-[acyl-carrier protein] <=> trans-Tetradec-2-enoyl-[acp]. (3R)-3-Hydroxytetradecanoyl-[acyl-carrier protein] <=> trans-Tetradec-2-enoyl-[acp] + H2O (R04568, EC 4.2.1.59). Catalysed by 3-hydroxyacyl-[acyl-carrier-protein] dehydratase: 103850337, 103837905, 103864335, 103855855.
Step 24: trans-Tetradec-2-enoyl-[acp] <=> Tetradecanoyl-[acp]. Tetradecanoyl-[acp] + NAD+ <=> trans-Tetradec-2-enoyl-[acp] + NADH + H+ (R04966, EC 1.3.1.9). Catalysed by enoyl-[acyl-carrier protein] reductase I: 103860354, 103860355. Alternatively: Tetradecanoyl-[acp] + NADP+ <=> trans-Tetradec-2-enoyl-[acp] + NADPH + H+ (R04967, EC 1.3.1.10, 1.3.1.-). Catalysed by enoyl-[acyl-carrier protein] reductase I: 103860354, 103860355; mitochondrial enoyl-[acyl-carrier protein] reductase / trans-2-enoyl-CoA reductase: 103873568.
Step 25: Tetradecanoyl-[acp] + Malonyl-[acyl-carrier protein] => 3-Oxohexadecanoyl-[acp]. Tetradecanoyl-[acp] + Malonyl-[acyl-carrier protein] <=> 3-Oxohexadecanoyl-[acp] + CO2 + Acyl-carrier protein (R04968, EC 2.3.1.179). Catalysed by 3-oxoacyl-[acyl-carrier-protein] synthase II: 103872929, 103830674, 103839618, 103831955, 103853696, 103827740, 103860306, 103852924.
Step 26: 3-Oxohexadecanoyl-[acp] <=> (3R)-3-Hydroxypalmitoyl-[acyl-carrier protein]. (3R)-3-Hydroxypalmitoyl-[acyl-carrier protein] + NADP+ <=> 3-Oxohexadecanoyl-[acp] + NADPH + H+ (R04543, EC 1.1.1.100). Catalysed by 3-oxoacyl-[acyl-carrier protein] reductase: 103845857, 103828233, 103839059, 103835584, 103829087, 103855205, 103863644.
Step 27: (3R)-3-Hydroxypalmitoyl-[acyl-carrier protein] <=> trans-Hexadec-2-enoyl-[acp]. (3R)-3-Hydroxypalmitoyl-[acyl-carrier protein] <=> trans-Hexadec-2-enoyl-[acp] + H2O (R04544, EC 4.2.1.59). Catalysed by 3-hydroxyacyl-[acyl-carrier-protein] dehydratase: 103850337, 103837905, 103864335, 103855855.
Step 28: trans-Hexadec-2-enoyl-[acp] <=> Hexadecanoyl-[acp]. Hexadecanoyl-[acp] + NAD+ <=> trans-Hexadec-2-enoyl-[acp] + NADH + H+ (R04969, EC 1.3.1.9). Catalysed by enoyl-[acyl-carrier protein] reductase I: 103860354, 103860355. Alternatively: Hexadecanoyl-[acp] + NADP+ <=> trans-Hexadec-2-enoyl-[acp] + NADPH + H+ (R04970, EC 1.3.1.10, 1.3.1.-). Catalysed by enoyl-[acyl-carrier protein] reductase I: 103860354, 103860355; mitochondrial enoyl-[acyl-carrier protein] reductase / trans-2-enoyl-CoA reductase: 103873568.

Fatty acid biosynthesis, initiation (module M00082, complete in this genome)
Step 1: Acetyl-CoA <=> Malonyl-CoA. ATP + Acetyl-CoA + HCO3- <=> ADP + Orthophosphate + Malonyl-CoA (R00742, EC 6.4.1.2). Catalysed by acetyl-CoA carboxylase, biotin carboxylase subunit: 103871796, 103843309; acetyl-CoA carboxylase carboxyl transferase subunit alpha: 103867140, 103857757; acetyl-CoA carboxylase carboxyl transferase subunit beta: accD (41704060); acetyl-CoA carboxylase biotin carboxyl carrier protein: 103846406, 103856142, 103851039, 103856193; acetyl-CoA carboxylase / biotin carboxylase 1: 103833578, 103871500.
Step 2: Malonyl-CoA => Malonyl-[acyl-carrier protein]. Malonyl-CoA + Acyl-carrier protein <=> CoA + Malonyl-[acyl-carrier protein] (R01626, EC 2.3.1.39). Catalysed by [acyl-carrier-protein] S-malonyltransferase: 103867972, 103865021.
Step 3: From the substrate of step 1: Acetyl-CoA => Acetyl-[acyl-carrier protein]. Reaction R01624. No gene is listed for this step.
Step 4: Acetyl-[acyl-carrier protein] + Malonyl-[acyl-carrier protein] => Acetoacetyl-[acp]. Reaction R04355 (103872929, 103830674, 103839618, 103831955, 103853696, 103827740, 103860306, 103852924), as in step 1 of module M00083.
* Alternative to steps 3-4: Acetyl-CoA + Malonyl-[acyl-carrier protein] => Acetoacetyl-[acp]. Acetyl-CoA + Malonyl-[acyl-carrier protein] <=> Acetoacetyl-[acp] + CoA + CO2 (R10707, EC 2.3.1.180). Catalysed by 3-oxoacyl-[acyl-carrier-protein] synthase III: 103838380, 103838061.

Further reactions
* Hexadecanoic acid => Palmitoyl-CoA. ATP + Hexadecanoic acid + CoA <=> AMP + Palmitoyl-CoA + Diphosphate (R01280, EC 6.2.1.3). Catalysed by long-chain-fatty-acid---CoA ligase: 103843798, 103861474, 103830564, 103838201, 103868651, 103833911, 103874524, 103860006, 103860297, 103859132, 103863566, 103854439, 103853538, 103866392.
* Acyl-[acyl-carrier protein] + Malonyl-[acyl-carrier protein] => 3-Oxoacyl-[acyl-carrier protein]. Acyl-[acyl-carrier protein] + Malonyl-[acyl-carrier protein] <=> 3-Oxoacyl-[acyl-carrier protein] + CO2 + Acyl-carrier protein (R02768, EC 2.3.1.179). Catalysed by 3-oxoacyl-[acyl-carrier-protein] synthase II: 103872929, 103830674, 103839618, 103831955, 103853696, 103827740, 103860306, 103852924.
* 3-Oxoacyl-[acyl-carrier protein] <=> (3R)-3-Hydroxyacyl-[acyl-carrier protein]. (3R)-3-Hydroxyacyl-[acyl-carrier protein] + NADP+ <=> 3-Oxoacyl-[acyl-carrier protein] + NADPH + H+ (R02767, EC 1.1.1.100). Catalysed by 3-oxoacyl-[acyl-carrier protein] reductase: 103845857, 103828233, 103839059, 103835584, 103829087, 103855205, 103863644.
* (3R)-3-Hydroxyacyl-[acyl-carrier protein] <=> trans-2,3-Dehydroacyl-[acyl-carrier protein]. (3R)-3-Hydroxyacyl-[acyl-carrier protein] <=> trans-2,3-Dehydroacyl-[acyl-carrier protein] + H2O (R10208, EC 4.2.1.59). Catalysed by 3-hydroxyacyl-[acyl-carrier-protein] dehydratase: 103850337, 103837905, 103864335, 103855855.
* trans-2,3-Dehydroacyl-[acyl-carrier protein] <=> Acyl-[acyl-carrier protein]. Acyl-[acyl-carrier protein] + NAD+ <=> trans-2,3-Dehydroacyl-[acyl-carrier protein] + NADH + H+ (R01403, EC 1.3.1.9). Catalysed by enoyl-[acyl-carrier protein] reductase I: 103860354, 103860355.
* trans-2,3-Dehydroacyl-[acyl-carrier protein] <=> Acyl-[acyl-carrier protein]. Acyl-[acyl-carrier protein] + NADP+ <=> trans-2,3-Dehydroacyl-[acyl-carrier protein] + NADPH + H+ (R01404, EC 1.3.1.10, 1.3.1.-). Catalysed by enoyl-[acyl-carrier protein] reductase I: 103860354, 103860355; mitochondrial enoyl-[acyl-carrier protein] reductase / trans-2-enoyl-CoA reductase: 103873568.
* Hexadecanoyl-[acp] + Malonyl-[acyl-carrier protein] => 3-Oxostearoyl-[acp]. Hexadecanoyl-[acp] + Malonyl-[acyl-carrier protein] <=> 3-Oxostearoyl-[acp] + Acyl-carrier protein + CO2 (R07762, EC 2.3.1.179). Catalysed by 3-oxoacyl-[acyl-carrier-protein] synthase II: 103872929, 103830674, 103839618, 103831955, 103853696, 103827740, 103860306, 103852924.
* 3-Oxostearoyl-[acp] <=> (3R)-3-Hydroxyoctadecanoyl-[acyl-carrier protein]. 3-Oxostearoyl-[acp] + NADPH + H+ <=> (3R)-3-Hydroxyoctadecanoyl-[acyl-carrier protein] + NADP+ (R07763, EC 1.1.1.100). Catalysed by 3-oxoacyl-[acyl-carrier protein] reductase: 103845857, 103828233, 103839059, 103835584, 103829087, 103855205, 103863644.
* (3R)-3-Hydroxyoctadecanoyl-[acyl-carrier protein] <=> (2E)-Octadecenoyl-[acp]. (3R)-3-Hydroxyoctadecanoyl-[acyl-carrier protein] <=> (2E)-Octadecenoyl-[acp] + H2O (R07764, EC 2.3.1.-, 4.2.1.-). Catalysed by 3-hydroxyacyl-[acyl-carrier-protein] dehydratase: 103850337, 103837905, 103864335, 103855855.
* (2E)-Octadecenoyl-[acp] <=> Octadecanoyl-[acyl-carrier protein]. (2E)-Octadecenoyl-[acp] + NADH + H+ <=> Octadecanoyl-[acyl-carrier protein] + NAD+ (R07765, EC 1.3.1.9). Catalysed by enoyl-[acyl-carrier protein] reductase I: 103860354, 103860355.
* Octadecanoyl-[acyl-carrier protein] => Oleoyl-[acyl-carrier protein]. Octadecanoyl-[acyl-carrier protein] + 2 Reduced ferredoxin + Oxygen + 2 H+ <=> Oleoyl-[acyl-carrier protein] + 2 Oxidized ferredoxin + 2 H2O (R03370, EC 1.14.19.2). Catalysed by acyl-[acyl-carrier protein] desaturase: 103843412, 103846344, 103846343, 103858976, 103858091, 103870910, 103866745.
* Oleoyl-[acyl-carrier protein] => (9Z)-Octadecenoic acid. Oleoyl-[acyl-carrier protein] + H2O <=> Acyl-carrier protein + (9Z)-Octadecenoic acid (R02814, EC 3.1.2.14). Catalysed by fatty acyl-ACP thioesterase A: 103828582, 103863650, 103860266.
* Octadecanoyl-[acyl-carrier protein] => Octadecanoic acid. Octadecanoyl-[acyl-carrier protein] + H2O <=> Acyl-carrier protein + Octadecanoic acid (R08163, EC 3.1.2.14). Catalysed by fatty acyl-ACP thioesterase A: 103828582, 103863650, 103860266.
* Octanoyl-[acp] => Octanoic acid. Octanoyl-[acp] + H2O <=> Acyl-carrier protein + Octanoic acid (R08157, EC 3.1.2.21). Catalysed by fatty acyl-ACP thioesterase B: 103836386, 103843393, 103871592.
* Decanoyl-[acp] => Decanoic acid. Decanoyl-[acp] + H2O <=> Acyl-carrier protein + Decanoic acid (R08158, EC 3.1.2.21). Catalysed by fatty acyl-ACP thioesterase B: 103836386, 103843393, 103871592.
* Dodecanoyl-[acyl-carrier protein] => Dodecanoic acid. Dodecanoyl-[acyl-carrier protein] + H2O <=> Acyl-carrier protein + Dodecanoic acid (R04014, EC 3.1.2.14, 3.1.2.21). Catalysed by fatty acyl-ACP thioesterase B: 103836386, 103843393, 103871592.
* Tetradecanoyl-[acp] => Tetradecanoic acid. Tetradecanoyl-[acp] + H2O <=> Acyl-carrier protein + Tetradecanoic acid (R08159, EC 3.1.2.14). Catalysed by fatty acyl-ACP thioesterase B: 103836386, 103843393, 103871592.
* Hexadecanoyl-[acp] => Hexadecanoic acid. Hexadecanoyl-[acp] + H2O <=> Acyl-carrier protein + Hexadecanoic acid (R01706, EC 3.1.2.14). Catalysed by fatty acyl-ACP thioesterase B: 103836386, 103843393, 103871592.
* Hexadecanoyl-[acp] => Hexadecenoyl-[acyl-carrier protein]. Hexadecanoyl-[acp] + 2 Reduced ferredoxin + Oxygen + 2 H+ <=> Hexadecenoyl-[acyl-carrier protein] + 2 Oxidized ferredoxin + 2 H2O (R08161, EC 1.14.19.2). Catalysed by acyl-[acyl-carrier protein] desaturase: 103843412, 103846344, 103846343, 103858976, 103858091, 103870910, 103866745.
* Hexadecenoyl-[acyl-carrier protein] => (9Z)-Hexadecenoic acid. Hexadecenoyl-[acyl-carrier protein] + H2O <=> Acyl-carrier protein + (9Z)-Hexadecenoic acid (R08162, EC 3.1.2.14). Catalysed by fatty acyl-ACP thioesterase A: 103828582, 103863650, 103860266.
* Long-chain fatty acid => Long-chain acyl-CoA. ATP + Long-chain fatty acid + CoA <=> AMP + Diphosphate + Long-chain acyl-CoA (R00390, EC 6.2.1.3). Catalysed by long-chain-fatty-acid---CoA ligase: 103843798, 103861474, 103830564, 103838201, 103868651, 103833911, 103874524, 103860006, 103860297, 103859132, 103863566, 103854439, 103853538, 103866392.
* Malonate => Malonyl-CoA. ATP + Malonate + CoA <=> AMP + Diphosphate + Malonyl-CoA (R12300, EC 6.2.1.76, 6.2.1.-). Catalysed by malonyl-CoA/methylmalonyl-CoA synthetase: 103840132, 103869849.
* Long-chain acyl-[acyl-carrier protein] => Long-chain fatty acid. Long-chain acyl-[acyl-carrier protein] + H2O <=> Acyl-carrier protein + Long-chain fatty acid (R12329, EC 3.1.2.14, 3.1.2.21). Catalysed by fatty acyl-ACP thioesterase B: 103836386, 103843393, 103871592; fatty acyl-ACP thioesterase A: 103828582, 103863650, 103860266.

Other genes on the map
* 103849176: acyl carrier protein 2, mitochondrial [K03955]
* 103853828: acyl carrier protein 3, mitochondrial [K03955]
* 103852226: acyl carrier protein 2, mitochondrial [K03955]
* 103831049: acyl carrier protein 2, mitochondrial [K03955]
* 103866817: acyl carrier protein 1, mitochondrial [K03955]
* 103858136: acyl carrier protein 1, mitochondrial [K03955]

Modules complete in this genome
* beta-Oxidation, acyl-CoA synthesis (M00086)
* Fatty acid biosynthesis, initiation (M00082)
* Fatty acid biosynthesis, elongation (M00083)
